MapMan bin: Protein biosynthesis > translation initiation > Pre-Initiation Complex (PIC) module > eIF2 Met-tRNA binding factor activity > eIF2-GDP recycling complex (eIF2B) > component eIF2B-beta
Species: Brassica napus
Database: MapMan bin assignment (PLAZA 5.0)
Identifier: 17.4.1.2.3.2
Parent bin: Protein biosynthesis > translation initiation > Pre-Initiation Complex (PIC) module > eIF2 Met-tRNA binding factor activity > eIF2-GDP recycling complex (eIF2B)

Genes assigned to this bin (3):
- A05p40900
- BNapus_Darmor_BZH_scaffold_109p00130
- C05p60000
